Protein homeostasis > ubiquitin-proteasome system > ubiquitin-fold protein conjugation > ubiquitin conjugation (ubiquitylation) > ubiquitin-ligase E3 activities > RING-domain E3 ligase activities > RING-H2-class ligase activities > ubiquitin protein ligase (BRIZ)
Solanum tuberosum, MapMan bin assignment (PLAZA 5.0)

Identifier: 19.2.2.1.4.3.3.4
Parent bin: Protein homeostasis > ubiquitin-proteasome system > ubiquitin-fold protein conjugation > ubiquitin conjugation (ubiquitylation) > ubiquitin-ligase E3 activities > RING-domain E3 ligase activities > RING-H2-class ligase activities

Genes assigned to this bin (2):
- LOC102582441 (BRCA1-associated protein)
- LOC102585885 (BRCA1-associated protein)
